Organism: Arabidopsis thaliana
Source: MapMan bin assignment (PLAZA 5.0)

Genes assigned to this bin (1):
- CCB4 (cofactor assembly of complex C)

MapMan bin: Photosynthesis > photophosphorylation > cytochrome b6/f complex > assembly > CCB cytochrome b6 maturation system (system IV) > assembly factor (CCB4)
Identifier: 1.1.2.9.1.4
Parent bin: Photosynthesis > photophosphorylation > cytochrome b6/f complex > assembly > CCB cytochrome b6 maturation system (system IV)
